# Necroptosis - Empidonax traillii (willow flycatcher)
KEGG pathway etl04217
Organism: Empidonax traillii (willow flycatcher) (Eukaryotes > Animals > Birds > Passeriformes)
The steps and any description are KEGG's general ones. This genome's genes are matched to them by orthology.
Class: Cellular Processes > Cell growth and death

Necroptosis is a programmed form of necrosis. It can be initiated by different stimuli, such as tumor necrosis factor (TNF), TNF-related apoptosis-inducing ligand (TRAIL), Fas ligand (FasL), interferon (IFN), LPS, viral DNA or RNA, DNA-damage agent and requires the kinase activity of receptor-interacting protein 1 (RIPK1) and RIPK3. Its execution involves ROS generation, calcium overload, the opening of the mitochondrial permeability transition pore, mitochondrial fission, inflammatory response and chromatinolysis. Necroptosis participates in many pathogenesis of diseases, including neurological diseases, retinal disorders, acute kidney injury, inflammatory diseases and microbial infections.

Interactions and regulation (reference wiring, genes placed by orthology)
CYBB activates CAMK2G group (CAMK2G, CAMK2A, CAMK2D, CAMK2B).
CAMK2G group indirectly activates the complex of SLC25A4/SLC25A5/SLC25A6 + VDAC1/VDAC2/VDAC3 + PPID.
TNFSF10 activates 114066600 [TNFRSF10A_B]/114069860 [TNFRSF10A_B].
114066600 [TNFRSF10A_B]/114069860 [TNFRSF10A_B] activates RIPK1.
TNFRSF1A activates TRADD.
TRADD binds TRAF2/TRAF5 and RIPK1.
TRAF2/TRAF5 binds BIRC2/XIAP.
BIRC2/XIAP inhibits RIPK1 by ubiquitination.
SPATA2/SPATA2L/114069446 [SPATA2] activates CYLD/114070993 [CYLD].
CYLD/114070993 [CYLD] activates RIPK1.
FADD binds 114055714 [CASP8]/114055715 [CASP8].
114055714 [CASP8]/114055715 [CASP8] inhibits CYLD/114070993 [CYLD] and RIPK1.
CFLAR inhibits 114055714 [CASP8]/114055715 [CASP8].
The complex of VDAC1/VDAC2/VDAC3 + PPID binds SLC25A4/SLC25A5/SLC25A6.
FASLG activates FAS.
IFNG/114073130 [IFNG] activates IFNAR1 group (IFNAR1, IFNAR2, IFNGR1, 114072364 [IFNGR2]).
IFNAR1 group activates JAK1/JAK2/JAK3.
JAK1/JAK2/JAK3 activates STAT1 group (STAT1, STAT2, STAT3, STAT4, STAT6, 114063604 [STAT5B]).
STAT1 group induces expression of EIF2AK2 and RIPK1.
RIPK1 indirectly inhibits SLC25A4/SLC25A5/SLC25A6.
EIF2AK2 activates RIPK1.
SQSTM1 activates RIPK1.
HSP90AB1/HSP90AA1 activates RIPK1.
Calcium cation activates 114056465 [PLA2G4]/114056470 [PLA2G4]/114056487 [PLA2G4] and CAPN11/CAPN2.
MAPK8/MAPK10/MAPK9 indirectly inhibits FTH1/114072656 [FTH1].
PARP1 activates Calcium cation.
CAPN11/CAPN2 activates BID.
TLR3 activates TICAM1.
HSP90AB1/HSP90AA1 activates MLKL.
MLKL activates PGAM5.
PGAM5 activates DNM1L by dephosphorylation.
CHMP2B group (CHMP2B, CHMP3, CHMP4B, CHMP4C, CHMP6, VPS4B, VPS4A, CHMP1B, CHMP1A, CHMP5, CHMP7) binds MLKL.
MLKL activates TRPM7.

Genes
GLUD1 (114063570): glutamate dehydrogenase 1, mitochondrial [K00261; EC 1.4.1.3]
FTH1 (114067857): ferritin heavy chain [K00522; EC 1.16.3.1]
114072656: ferritin heavy chain [K00522; EC 1.16.3.1]
PYGB (114066752): glycogen phosphorylase, brain form [K00688; EC 2.4.1.1]
PYGL (114069687): glycogen phosphorylase, liver form [K00688; EC 2.4.1.1]
114070370: glycogen phosphorylase, muscle form [K00688; EC 2.4.1.1]
CAPN11 (114059349): calpain-1 [K01367; EC 3.4.22.52]
GLUL (114063530): glutamine synthetase isoform X1 [K01915; EC 6.3.1.2]
114067148: glutamine synthetase [K01915; EC 6.3.1.2]
BCL2 (114065315): apoptosis regulator Bcl-2 [K02161]
FADD (114070411): FAS-associated death domain protein [K02373]
RIPK1 (114062379): receptor-interacting serine/threonine-protein kinase 1 [K02861; EC 2.7.11.1]
TNFRSF1A (114062554): tumor necrosis factor receptor superfamily member 1A [K03158]
TRADD (114067239): tumor necrosis factor receptor type 1-associated DEATH domain protein [K03171]
TRAF2 (114064144): TNF receptor-associated factor 2 [K03173; EC 2.3.2.27]
PPIA (114070279): peptidyl-prolyl cis-trans isomerase A (cyclophilin A) [K03767; EC 5.2.1.8]
CAPN2 (114073709): calpain-2 [K03853; EC 3.4.22.53]
HSP90AB1 (114059341): heat shock protein HSP 90-beta [K04079]
HSP90AA1 (114062309): heat shock protein HSP 90-alpha [K04079]
FASLG (114063951): tumor necrosis factor ligand superfamily member 6 [K04389]
FAS (114055892): tumor necrosis factor receptor superfamily member 6 [K04390]
114055714: caspase-8-like isoform X1 [K04398; EC 3.4.22.61]
114055715: caspase-8-like [K04398; EC 3.4.22.61]
MAPK8 (114054718): mitogen-activated protein kinase 8 isoform X1 [K04440; EC 2.7.11.24]
MAPK10 (114059149): mitogen-activated protein kinase 10 isoform X1 [K04440; EC 2.7.11.24]
MAPK9 (114065198): mitogen-activated protein kinase 9 isoform X1 [K04440; EC 2.7.11.24]
JAK2 (114056124): Janus kinase 2 [K04447; EC 2.7.10.2]
CAMK2G (114058136): calcium/calmodulin-dependent protein kinase (CaM kinase) II [K04515; EC 2.7.11.17]
CAMK2A (114063195): calcium/calmodulin-dependent protein kinase (CaM kinase) II [K04515; EC 2.7.11.17]
CAMK2D (114069625): calcium/calmodulin-dependent protein kinase (CaM kinase) II [K04515; EC 2.7.11.17]
CAMK2B (114071691): calcium/calmodulin-dependent protein kinase (CaM kinase) II [K04515; EC 2.7.11.17]
IL1B (114070272): interleukin 1 beta [K04519]
IFNG (114062162): interferon gamma [K04687]
114073130: interferon gamma [K04687]
STAT3 (114063626): signal transducer and activator of transcription 3 [K04692]
TNFSF10 (114061190): tumor necrosis factor ligand superfamily member 10 [K04721]
114066600: tumor necrosis factor receptor superfamily member 10A-like isoform X1 [K04722]
114069860: tumor necrosis factor receptor superfamily member 10B-like [K04722]
CFLAR (114055712): CASP8 and FADD-like apoptosis regulator [K04724]
XIAP (114064797): E3 ubiquitin-protein ligase XIAP isoform X1 [K04725; EC 2.3.2.27]
BID (114069005): BH3-interacting domain death agonist [K04726]
AIFM1 (114064655): apoptosis-inducing factor 1 [K04727; EC 1.-.-.-]
TRPM7 (114059935): transient receptor potential cation channel subfamily M member 7 [K04982; EC 2.7.11.1]
IFNAR1 (114071602): interferon receptor 1 [K05130]
IFNAR2 (114071273): interferon receptor 2 [K05131]
IFNGR1 (114059495): interferon gamma receptor 1 [K05132]
114072364: interferon gamma receptor 2 [K05133]
TLR3 (114067780): toll-like receptor 3 [K05401]
TICAM1 (114067891): toll-like receptor adapter molecule 1 [K05842]
VDAC1 (114063907): voltage-dependent anion-selective channel protein 1 [K05862]
SLC25A4 (114055574): ADP/ATP translocase 1 [K05863]
SLC25A5 (114065037): ADP/ATP translocase 2 [K05863]
SLC25A6 (114066994): ADP/ATP translocase 3 [K05863]
PPID (114057053): peptidyl-prolyl isomerase D [K05864; EC 5.2.1.8]
CYLD (114055553): ubiquitin carboxyl-terminal hydrolase CYLD [K08601; EC 3.4.19.12]
114070993: ubiquitin carboxyl-terminal hydrolase CYLD [K08601; EC 3.4.19.12]
MLKL (114063430): mixed lineage kinase domain-like [K08849; EC 2.7.11.1]
TRAF5 (114066923): TNF receptor-associated factor 5 [K09849]
TLR4 (114054565): toll-like receptor 4 isoform X1 [K10160]
HMGB1 (114057840): high mobility group protein B1 [K10802]
JAK1 (114061064): Janus kinase 1 [K11217; EC 2.7.10.2]
JAK3 (114071733): Janus kinase 3 [K11218; EC 2.7.10.2]
STAT1 (114057449): signal transducer and activator of transcription 1 [K11220]
STAT2 (114070775): signal transducer and activator of transcription 2 [K11221]
STAT4 (114057452): signal transducer and activator of transcription 4 [K11222]
114063604: signal transducer and activator of transcription 5B [K11224]
STAT6 (114071116): signal transducer and activator of transcription 6 [K11225]
TNFAIP3 (114059512): tumor necrosis factor, alpha-induced protein 3 [K11859; EC 3.4.19.12]
CHMP2B (114066336): charged multivesicular body protein 2b [K12192]
CHMP3 (114058528): charged multivesicular body protein 3 isoform X1 [K12193]
CHMP4B (114057269): charged multivesicular body protein 4b [K12194]
CHMP6 (114068213): charged multivesicular body protein 6 isoform X1 [K12195]
VPS4B (114065313): vacuolar protein sorting-associated protein 4B [K12196]
VPS4A (114067957): vacuolar protein sorting-associated protein 4A [K12196]
CHMP1B (114062063): charged multivesicular body protein 1b [K12197]
CHMP1A (114068156): charged multivesicular body protein 1a [K12197]
CHMP5 (114060986): charged multivesicular body protein 5 [K12198]
SQSTM1 (114063188): sequestosome-1 isoform X1 [K14381]
VDAC2 (114055910): voltage-dependent anion-selective channel protein 2 [K15040]
VDAC3 (114066445): voltage-dependent anion-selective channel protein 3 isoform X1 [K15041]
CHMP7 (114069861): charged multivesicular body protein 7 isoform X1 [K15053]
PGAM5 (114061832): serine/threonine-protein phosphatase PGAM5 [K15637; EC 3.1.3.16]
BIRC2 (114067044): baculoviral IAP repeat-containing protein 2/3 [K16060]
EIF2AK2 (114065176): eukaryotic translation initiation factor 2-alpha kinase 2 [K16195; EC 2.7.11.1]
114056465: cytosolic phospholipase A2 epsilon-like [K16342; EC 3.1.1.4]
114056470: cytosolic phospholipase A2 epsilon-like [K16342; EC 3.1.1.4]
114056487: cytosolic phospholipase A2 beta-like isoform X1 [K16342; EC 3.1.1.4]
DNM1L (114062603): dynamin-1-like protein isoform X1 [K17065; EC 3.6.5.5]
SPATA2 (114067271): spermatogenesis-associated protein 2 [K17595]
SPATA2L (114068279): spermatogenesis-associated protein 2 [K17595]
114069446: uncharacterized protein LOC114069446 [K17595]
CYBB (114058998): cytochrome b-245 heavy chain [K21421; EC 1.-.-.-]
PARP1 (114073636): poly [ADP-ribose] polymerase 1 [K24070; EC 2.4.2.30]
CHMP4C (114068898): charged multivesicular body protein 4c [K24782]
